Ubiquinone biosynthesis in Nitrosomonas cryotolerans ATCC 49181

Class: Cofactor biosynthesis. Proteins placed by automatic annotation (unreviewed entries).

Member: chorismate lyase (EC 4.1.3.40). Genes: ubiC (SAMN02743940_1362, A0A1N6HTX4)
  chorismate = 4-hydroxybenzoate + pyruvate [RHEA:16505]
Member: 4-hydroxybenzoate polyprenyltransferase (EC 2.5.1.39). Genes: ubiA (SAMN02743940_1363, A0A1N6HUA0)
  all-trans-octaprenyl diphosphate + 4-hydroxybenzoate = 4-hydroxy-3-(all-trans-octaprenyl)benzoate + diphosphate [RHEA:27782]
Member: 2-methoxy-6-polyprenyl-1,4-benzoquinol methylase (EC 2.1.1.201); demethylmenaquinone methyltransferase (EC 2.1.1.163). Genes: ubiE (SAMN02743940_1497, A0A1N6I266)
  a 2-methoxy-6-(all-trans-polyprenyl)benzene-1,4-diol + S-adenosyl-L-methionine = a 5-methoxy-2-methyl-3-(all-trans-polyprenyl)benzene-1,4-diol + S-adenosyl-L-homocysteine + H(+) [RHEA:28286]
  a 2-demethylmenaquinol + S-adenosyl-L-methionine = a menaquinol + S-adenosyl-L-homocysteine + H(+) [RHEA:42640]
Member: 4-hydroxy-3-polyprenylbenzoate decarboxylase (EC 4.1.1.98). Genes: ubiD (SAMN02743940_1364, A0A1N6HU76)
  a 4-hydroxy-3-(all-trans-polyprenyl)benzoate + H(+) = a 2-(all-trans-polyprenyl)phenol + CO2 [RHEA:41680]
Member: 3-demethylubiquinol 3-O-methyltransferase (EC 2.1.1.64); 2-polyprenyl-6-hydroxyphenol methylase (EC 2.1.1.222). Genes: ubiG (SAMN02743940_1631, A0A1N6I8L5)
  a 3-demethylubiquinol + S-adenosyl-L-methionine = a ubiquinol + S-adenosyl-L-homocysteine + H(+) [RHEA:44380]
  a 3-(all-trans-polyprenyl)benzene-1,2-diol + S-adenosyl-L-methionine = a 2-methoxy-6-(all-trans-polyprenyl)phenol + S-adenosyl-L-homocysteine + H(+) [RHEA:31411]
Member: 3-demethoxyubiquinol 3-hydroxylase (EC 1.14.99.60). Genes: coq7 (SAMN02743940_0404, A0A1N6FU92)
  a 5-methoxy-2-methyl-3-(all-trans-polyprenyl)benzene-1,4-diol + AH2 + O2 = a 3-demethylubiquinol + A + H2O [RHEA:50908]
Other members. Genes: SAMN02743940_0839 (A0A1N6GS24), ubiK (SAMN02743940_1764, A0A1N6IF59), SAMN02743940_1880 (A0A1N6IKG8), SAMN02743940_1889 (A0A1N6IKX1)
